Integrated stress response (ISR) signaling pathway - Carettochelys insculpta (pitted-shelled turtle)
KEGG pathway ciz04156
Organism: Carettochelys insculpta (pitted-shelled turtle) (Eukaryotes > Animals > Reptiles > Testudines)
The steps and any description are KEGG's general ones. This genome's genes are matched to them by orthology.
Only part of this genome's gene assignments is listed here.
Class: Cellular Processes > Cell growth and death

[Genes]
EIF2S1 (142014544): translation initiation factor 2 subunit 1 [K03237]
EIF2S2 (142022228): translation initiation factor 2 subunit 2 [K03238]
EIF2B5 (142018557): translation initiation factor eIF-2B subunit epsilon [K03240]
EIF2B3 (142017929): translation initiation factor eIF-2B subunit gamma [K03241]
EIF2S3 (142013269): translation initiation factor 2 subunit 3 [K03242]
EIF2B4 (142011690): translation initiation factor eIF-2B subunit delta [K03680]
EIF2B2 (142014341): translation initiation factor eIF-2B subunit beta [K03754]
HSPA9 (142021046): molecular chaperone DnaK [K04043]
HSPD1 (142017257): (RefSeq) 60 kDa heat shock protein, mitochondrial [K04077; EC 5.6.1.7]
ATF4 (142021063): cyclic AMP-dependent transcription factor ATF-4 [K04374]
DDIT3 (142003367): DNA damage-inducible transcript 3 [K04452]
142004182: tumor necrosis factor receptor superfamily member 10B-like isoform X1 [K04722]
PPP1CB (142011032): (RefSeq) serine\/threonine-protein phosphatase PP1-beta catalytic subunit [K06269; EC 3.1.3.16]
PPP1CA (142014861): (RefSeq) serine\/threonine-protein phosphatase PP1-alpha catalytic subunit [K06269; EC 3.1.3.16]
PPP1CC (142022558): (RefSeq) serine\/threonine-protein phosphatase PP1-gamma catalytic subunit isoform X1 [K06269; EC 3.1.3.16]
MTOR (142001048): (RefSeq) serine\/threonine-protein kinase mTOR isoform X1 [K07203; EC 2.7.11.1]
RPTOR (142023536): regulatory associated protein of mTOR [K07204]
CHAC2 (142010920): (RefSeq) glutathione-specific gamma-glutamylcyclotransferase 2 [K07232; EC 4.3.2.7]
CHAC1 (142015375): (RefSeq) glutathione-specific gamma-glutamylcyclotransferase 1 [K07232; EC 4.3.2.7]
MLST8 (142021667): target of rapamycin complex subunit LST8 [K08266]
DDIT4 (142015719): DNA-damage-inducible transcript 4 [K08270]
GABARAP (142005658): GABA(A) receptor-associated protein [K08341]
GABARAPL1 (142017416): GABA(A) receptor-associated protein [K08341]
GABARAPL2 (142020512): GABA(A) receptor-associated protein [K08341]
LONP1 (142002269): (RefSeq) lon protease homolog, mitochondrial [K08675; EC 3.4.21.53]
EIF2AK3 (142011938): (RefSeq) eukaryotic translation initiation factor 2-alpha kinase 3 isoform X1 [K08860; EC 2.7.11.1]
HSPA5 (142024005): (RefSeq) endoplasmic reticulum chaperone BiP [K09490; EC 5.6.1.10]
PMAIP1 (142013234): phorbol-12-myristate-13-acetate-induced protein 1 [K10131]
TELO2 (142021896): telomere length regulation protein [K11137]
AKT1S1 (142024278): proline-rich AKT1 substrate 1 [K16184]
EIF2AK1 (142021423): (RefSeq) eukaryotic translation initiation factor 2-alpha kinase 1 [K16194; EC 2.7.11.1]
EIF2AK2 (142010252): (RefSeq) interferon-induced, double-stranded RNA-activated protein kinase isoform X1 [K16195; EC 2.7.11.1]
EIF2AK4 (142014425): (RefSeq) eIF-2-alpha kinase GCN2 isoform X1 [K16196; EC 2.7.11.1]
PPP1R15B (142001933): protein phosphatase 1 regulatory subunit 15B [K17558]
GRB10 (142009664): growth factor receptor-bound protein 10 [K20064]
DEPTOR (142009147): DEP domain-containing mTOR-interacting protein [K20402]
142022327: DEP domain-containing mTOR-interacting protein [K20402]
TTI1 (142022100): TELO2-interacting protein 1 [K20403]
CHCHD2 (142023229): coiled-coil-helix-coiled-coil-helix domain-containing protein 2 [K22758]
CHCHD10 (142022767): coiled-coil-helix-coiled-coil-helix domain-containing protein 10 [K22759]
OMA1 (142017895): metalloendopeptidase OMA1, mitochondrial [K23010; EC 3.4.24.-]
